Organism: Halomonas beimenensis. Proteins placed by automatic annotation (unreviewed entries).

Sub-pathway: UDP-alpha-D-glucuronate from UDP-alpha-D-glucose
Step 1 of 1: UDP-glucose 6-dehydrogenase (EC 1.1.1.22). Genes: BEI_1698 (A0A291P732), BEI_1701 (A0A291P739)
  UDP-alpha-D-glucose + 2 NAD(+) + H2O = UDP-alpha-D-glucuronate + 2 NADH + 3 H(+) [RHEA:23596]

Pathway: UDP-alpha-D-glucuronate biosynthesis (nucleotide-sugar biosynthesis) in Halomonas beimenensis.
